L-valine biosynthesis in Sphingomonas sabuli

Class: Amino-acid biosynthesis. Proteins placed by automatic annotation (unreviewed entries).

Sub-pathway: L-valine from pyruvate
Step 2 of 4: ketol-acid reductoisomerase (NADP(+)) (EC 1.1.1.86); ketol-acid reductoisomerase [NAD(P)(+)] (EC 1.1.1.383). Genes: ilvC (H8M03_02770, A0A7G9L3T6)
  (2R)-2,3-dihydroxy-3-methylbutanoate + NADP(+) = (2S)-2-acetolactate + NADPH + H(+) [RHEA:22068]
Step 4 of 4: branched-chain-amino-acid transaminase (EC 2.6.1.42). Genes: ilvE (H8M03_03635, A0A7G9L489)
  L-valine + 2-oxoglutarate = 3-methyl-2-oxobutanoate + L-glutamate [RHEA:24813]
  L-isoleucine + 2-oxoglutarate = (S)-3-methyl-2-oxopentanoate + L-glutamate [RHEA:24801]
  L-leucine + 2-oxoglutarate = 4-methyl-2-oxopentanoate + L-glutamate [RHEA:18321]
